Pathway: Phagosome - Vigna unguiculata (cowpea)
KEGG pathway vun04145
Organism: Vigna unguiculata (cowpea) (Eukaryotes > Plants > Eudicots > Pea family)
Projected from a reference pathway through KEGG orthologs, so not all of it need apply to this organism.
Class: Cellular Processes > Transport and catabolism

[Interactions and regulation (reference wiring, genes placed by orthology)]
  ARA6 group (ARA6, 114179593 [RAB5A], 114183706 [RAB5A], 114188694 [RAB5A]) binds VPS34.
  RABG3D group (RABG3D, RAB7A, 114170094 [RAB7A], 114192221 [RAB7A]) binds the complex of TUA2 group (TUA2, 114163828 [TUBA], 114169430 [TUBA], 114175274 [TUBA], 114177683 [TUBA], 114181014 [TUBA], 114181541 [TUBA]) + TUB8 group (TUB8, TUB5, 114166910 [TUBB], 114175259 [TUBB], 114176077 [TUBB], 114177857 [TUBB], 114187461 [TUBB], 114194769 [TUBB]).
  TUA2 group binds TUB8 group.

[Genes]
  SYP81 (114181034): syntaxin-81 [K08492]
  SEC22 (114167237): 25.3 kDa vesicle transport protein [K08517]
  114189484: 25.3 kDa vesicle transport protein isoform X1 [K08517]
  114179593: ras-related protein RHN1-like isoform X1 [K07887]
  114183706: ras-related protein RABF2b-like [K07887]
  114188694: ras-related protein RHN1 isoform X1 [K07887]
  ARA6 (114189586): ras-related protein RABF1 isoform X1 [K07887]
  VPS34 (114173583): phosphatidylinositol 3-kinase, root isoform [K00914; EC 2.7.1.137]
  VHA-A (114167641): V-type proton ATPase catalytic subunit [K02145; EC 7.1.2.2]
  114185495: V-type proton ATPase subunit [K02147]
  114192252: V-type proton ATPase subunit [K02147]
  114180245: V-type proton ATPase subunit C-like [K02148]
  DET3 (114194655): V-type proton ATPase subunit C-like [K02148]
  114167196: V-type proton ATPase subunit [K02149]
  114164320: V-type proton ATPase subunit E-like [K02150]
  114164759: V-type proton ATPase subunit E-like [K02150]
  114170418: V-type proton ATPase subunit E2-like [K02150]
  114175383: V-type proton ATPase subunit E-like [K02150]
  114175868: V-type proton ATPase subunit F [K02151]
  114180275: V-type proton ATPase subunit G-like [K02152]
  114183035: V-type proton ATPase subunit G 1-like [K02152]
  114192202: V-type proton ATPase subunit G-like [K02152]
  114186866: V-type proton ATPase subunit e1 [K02153]
  114193584: V-type proton ATPase subunit e2-like isoform X1 [K02153]
  VHA-A2 (114169295): V-type proton ATPase subunit a3 [K02154]
  114169912: V-type proton ATPase subunit a1-like isoform X1 [K02154]
  114177415: V-type proton ATPase subunit a3-like isoform X1 [K02154]
  VHA-A1 (114184877): V-type proton ATPase subunit a1 isoform X1 [K02154]
  114185700: V-type proton ATPase subunit d2 [K02146]
  114178358: V-type proton ATPase subunit H [K02144]
  AVA-P1 (114164685): V-type proton ATPase 16 kDa proteolipid subunit [K02155]
  114170508: V-type proton ATPase 16 kDa proteolipid subunit [K02155]
  114174713: V-type proton ATPase 16 kDa proteolipid subunit-like [K02155]
  114176083: V-type proton ATPase 16 kDa proteolipid subunit-like [K02155]
  114195284: V-type proton ATPase 16 kDa proteolipid subunit-like [K02155]
  114192562: V-type proton ATPase subunit c''2 [K03661]
  114194534: V-type proton ATPase subunit c''2-like [K03661]
  RABG3D (114167247): ras-related protein Rab7 [K07897; EC 3.6.5.2]
  114170094: ras-related protein Rab7 [K07897; EC 3.6.5.2]
  RAB7A (114179403): ras-related protein Rab7 [K07897; EC 3.6.5.2]
  114192221: ras-related protein Rab7 [K07897; EC 3.6.5.2]
  114163828: tubulin alpha-4 chain [K07374]
  114169430: tubulin alpha-4 chain-like [K07374]
  114175274: tubulin alpha-3 chain [K07374]
  114177683: tubulin alpha chain-like [K07374]
  114181014: tubulin alpha-3 chain-like [K07374]
  114181541: tubulin alpha-3 chain-like isoform X1 [K07374]
  TUA2 (114191912): tubulin alpha-4 chain [K07374]
  114166910: tubulin beta-1 chain-like [K07375]
  114175259: tubulin beta chain-like [K07375]
  114176077: tubulin beta chain-like [K07375]
  114177857: tubulin beta-1 chain [K07375]
  114187461: tubulin beta chain [K07375]
  TUB8 (114191038): tubulin beta-1 chain [K07375]
  114194769: tubulin beta chain-like [K07375]
  TUB5 (114196303): tubulin beta chain-like [K07375]
  FAB1B (114166794): 1-phosphatidylinositol-3-phosphate 5-kinase FAB1B [K00921; EC 2.7.1.150]
  FAB1C (114177819): putative 1-phosphatidylinositol-3-phosphate 5-kinase FAB1C [K00921; EC 2.7.1.150]
  FAB1A (114177926): 1-phosphatidylinositol-3-phosphate 5-kinase FAB1A [K00921; EC 2.7.1.150]
  FAB1D (114189700): putative 1-phosphatidylinositol-3-phosphate 5-kinase FAB1D isoform X1 [K00921; EC 2.7.1.150]
  SCY1 (114164764): preprotein translocase subunit SECY, chloroplastic isoform X1 [K10956]
  114169583: protein transport protein Sec61 subunit alpha-like [K10956]
  114185126: protein transport protein Sec61 subunit alpha-like [K10956]
  114166140: protein transport protein Sec61 subunit beta-like [K09481]
  114168446: protein transport protein Sec61 subunit beta-like [K09481]
  114183244: protein transport protein Sec61 subunit beta-like [K09481]
  114187189: protein transport protein Sec61 subunit beta-like [K09481]
  114188929: uncharacterized protein LOC114188929 [K09481]
  114188896: protein transport protein Sec61 subunit gamma [K07342]
  114193277: protein transport protein Sec61 subunit gamma [K07342]
  114168201: calreticulin-3 [K08057]
  114186194: calreticulin-3-like [K08057]
  CRT1A (114192654): calreticulin [K08057]
  114177660: calnexin homolog [K08054]
  114177880: calnexin homolog isoform X1 [K08054]
  114163247: rac-like GTP-binding protein RAC1 [K04392]
  114163248: rac-like GTP-binding protein RAC1 [K04392]
  114169543: rac-like GTP-binding protein RAC1 [K04392]
  114169936: rac-like GTP-binding protein RAC2 [K04392]
  114173408: rac-like GTP-binding protein RHO1 [K04392]
  114176238: rac-like GTP-binding protein ARAC6 [K04392]
  114176870: rac-like GTP-binding protein RAC1 isoform X1 [K04392]
  114179020: rac-like GTP-binding protein RAC13 [K04392]
  ROP9 (114181448): rac-like GTP-binding protein ARAC7 isoform X1 [K04392]
  114185326: rac-like GTP-binding protein RAC2 [K04392]
  114196269: rac-like GTP-binding protein ARAC8 isoform X1 [K04392]
